Organism: Methylobacterium gossipiicola. Proteins placed by automatic annotation (unreviewed entries).

Member: trehalose-phosphatase (EC 3.1.3.12). Genes: SAMN05192565_12272 (A0A1I2WF41)
  alpha,alpha-trehalose 6-phosphate + H2O = alpha,alpha-trehalose + phosphate [RHEA:23420]
Other members. Genes: SAMN05192565_10472 (A0A1I2S711)

Pathway: trehalose biosynthesis (glycan biosynthesis) in Methylobacterium gossipiicola.
